CTP biosynthesis via de novo pathway in Arenibacter nanhaiticus

Class: Pyrimidine metabolism. Proteins placed by automatic annotation (unreviewed entries).

Sub-pathway: UDP from UMP (UMPK route)
Step 1 of 1: UMP kinase (EC 2.7.4.22). Genes: pyrH (SAMN04487911_11141, A0A1M6GJR4)
  UMP + ATP = UDP + ADP [RHEA:24400]

Sub-pathway: CTP from UDP
Step 2 of 2: CTP synthase (glutamine hydrolyzing) (EC 6.3.4.2). Genes: pyrG (SAMN04487911_102108, A0A1M6B8Z1)
  UTP + L-glutamine + ATP + H2O = CTP + L-glutamate + ADP + phosphate + 2 H(+) [RHEA:26426]
  UTP + NH4(+) + ATP = CTP + ADP + phosphate + 2 H(+) [RHEA:16597]
  L-glutamine + H2O = L-glutamate + NH4(+) [RHEA:15889]
